Peptidoglycan biosynthesis in Paucilactobacillus vaccinostercus DSM 20634

Class: Cell wall biogenesis. Proteins placed by automatic annotation (unreviewed entries).

Member: D-alanine--D-alanine ligase (EC 6.3.2.4). Genes: ddl (FC26_GL000668, A0A0R2A2I8)
  2 D-alanine + ATP = D-alanyl-D-alanine + ADP + phosphate + H(+) [RHEA:11224]
Member: UDP-N-acetylmuramate dehydrogenase (EC 1.3.1.98). Genes: murB (FC26_GL000599, A0A0R2A0L0)
  UDP-N-acetyl-alpha-D-muramate + NADP(+) = UDP-N-acetyl-3-O-(1-carboxyvinyl)-alpha-D-glucosamine + NADPH + H(+) [RHEA:12248]
Member: glutamate racemase (EC 5.1.1.3). Genes: murI (FC26_GL001784, A0A0R2A787), murI (FC26_GL000125, A0A0R2AE52)
  L-glutamate = D-glutamate [RHEA:12813]
Member: UDP-N-acetylmuramoyl-L-alanine--D-glutamate ligase (EC 6.3.2.9). Genes: murD (FC26_GL002395, A0A0R2ADJ3)
  UDP-N-acetyl-alpha-D-muramoyl-L-alanine + D-glutamate + ATP = UDP-N-acetyl-alpha-D-muramoyl-L-alanyl-D-glutamate + ADP + phosphate + H(+) [RHEA:16429]
Member: UDP-N-acetylglucosamine 1-carboxyvinyltransferase (EC 2.5.1.7). Genes: murA (FC26_GL000652, A0A0R2A2H0), murA (FC26_GL001205, A0A0R2AGA4)
  phosphoenolpyruvate + UDP-N-acetyl-alpha-D-glucosamine = UDP-N-acetyl-3-O-(1-carboxyvinyl)-alpha-D-glucosamine + phosphate [RHEA:18681]
Member: phospho-N-acetylmuramoyl-pentapeptide-transferase (EC 2.7.8.13). Genes: mraY (FC26_GL002394, A0A0R2A6Y2)
  UDP-N-acetyl-alpha-D-muramoyl-L-alanyl-gamma-D-glutamyl-L-lysyl-D-alanyl-D-alanine + di-trans,octa-cis-undecaprenyl phosphate = Mur2Ac(oyl-L-Ala-gamma-D-Glu-L-Lys-D-Ala-D-Ala)-di-trans,octa-cis-undecaprenyl diphosphate + UMP [RHEA:21920]
Member: undecaprenyldiphospho-muramoylpentapeptide beta-N-acetylglucosaminyltransferase (EC 2.4.1.227). Genes: murG (FC26_GL002396, A0A0R2AHJ9)
  Mur2Ac(oyl-L-Ala-gamma-D-Glu-L-Lys-D-Ala-D-Ala)-di-trans,octa-cis-undecaprenyl diphosphate + UDP-N-acetyl-alpha-D-glucosamine = beta-D-GlcNAc-(1->4)-Mur2Ac(oyl-L-Ala-gamma-D-Glu-L-Lys-D-Ala-D-Ala)-di-trans,octa-cis-undecaprenyl diphosphate + UDP + H(+) [RHEA:23192]
Member: UDP-N-acetylmuramate--L-alanine ligase (EC 6.3.2.8). Genes: murC (FC26_GL000857, A0A0R2AGY8)
  UDP-N-acetyl-alpha-D-muramate + L-alanine + ATP = UDP-N-acetyl-alpha-D-muramoyl-L-alanine + ADP + phosphate + H(+) [RHEA:23372]
Member: UDP-N-acetylmuramoyl-L-alanyl-D-glutamate--2,6-diaminopimelate ligase (EC 6.3.2.13). Genes: murE (FC26_GL001376, A0A0R2A3X1)
  UDP-N-acetyl-alpha-D-muramoyl-L-alanyl-D-glutamate + meso-2,6-diaminopimelate + ATP = UDP-N-acetyl-alpha-D-muramoyl-L-alanyl-gamma-D-glutamyl-meso-2,6-diaminopimelate + ADP + phosphate + H(+) [RHEA:23676]
Member: UDP-N-acetylmuramoyl-tripeptide--D-alanyl-D-alanine ligase (EC 6.3.2.10). Genes: murF (FC26_GL001197, A0A0R2A5Q9)
  D-alanyl-D-alanine + UDP-N-acetyl-alpha-D-muramoyl-L-alanyl-gamma-D-glutamyl-meso-2,6-diaminopimelate + ATP = UDP-N-acetyl-alpha-D-muramoyl-L-alanyl-gamma-D-glutamyl-meso-2,6-diaminopimeloyl-D-alanyl-D-alanine + ADP + phosphate + H(+) [RHEA:28374]
  UDP-N-acetyl-alpha-D-muramoyl-L-alanyl-gamma-D-glutamyl-L-lysine + D-alanyl-D-alanine + ATP = UDP-N-acetyl-alpha-D-muramoyl-L-alanyl-gamma-D-glutamyl-L-lysyl-D-alanyl-D-alanine + ADP + phosphate + H(+) [RHEA:16085]
Member: lipid II isoglutaminyl synthase (glutamine-hydrolyzing) (EC 6.3.5.13); glutaminase (EC 3.5.1.2). Genes: gatD (FC26_GL000632, A0A0R2A052)
  beta-D-GlcNAc-(1->4)-Mur2Ac(oyl-L-Ala-gamma-D-Glu-L-Lys-D-Ala-D-Ala)-di-trans,octa-cis-undecaprenyl diphosphate + L-glutamine + ATP + H2O = beta-D-GlcNAc-(1->4)-Mur2Ac(oyl-L-Ala-D-isoglutaminyl-L-Lys-D-Ala-D-Ala)-di-trans,octa-cis-undecaprenyl diphosphate + L-glutamate + ADP + phosphate + H(+) [RHEA:57928]
  L-glutamine + H2O = L-glutamate + NH4(+) [RHEA:15889]
Member: lipid II isoglutaminyl synthase (glutamine-hydrolyzing) (EC 6.3.5.13). Genes: murT (FC26_GL000633, A0A0R2A1M5)
  beta-D-GlcNAc-(1->4)-Mur2Ac(oyl-L-Ala-gamma-D-Glu-L-Lys-D-Ala-D-Ala)-di-trans,octa-cis-undecaprenyl diphosphate + L-glutamine + ATP + H2O = beta-D-GlcNAc-(1->4)-Mur2Ac(oyl-L-Ala-D-isoglutaminyl-L-Lys-D-Ala-D-Ala)-di-trans,octa-cis-undecaprenyl diphosphate + L-glutamate + ADP + phosphate + H(+) [RHEA:57928]
  beta-D-GlcNAc-(1->4)-Mur2Ac(oyl-L-Ala-gamma-D-O-P-Glu-L-Lys-D-Ala-D-Ala)-di-trans,octa-cis-undecaprenyl diphosphate + NH4(+) = beta-D-GlcNAc-(1->4)-Mur2Ac(oyl-L-Ala-D-isoglutaminyl-L-Lys-D-Ala-D-Ala)-di-trans,octa-cis-undecaprenyl diphosphate + phosphate + H(+) [RHEA:57932]
  beta-D-GlcNAc-(1->4)-Mur2Ac(oyl-L-Ala-gamma-D-Glu-L-Lys-D-Ala-D-Ala)-di-trans,octa-cis-undecaprenyl diphosphate + ATP = beta-D-GlcNAc-(1->4)-Mur2Ac(oyl-L-Ala-gamma-D-O-P-Glu-L-Lys-D-Ala-D-Ala)-di-trans,octa-cis-undecaprenyl diphosphate + ADP [RHEA:59488]
Other members. Genes: FC26_GL000110 (A0A0R2A1Q4), FC26_GL001870 (A0A0R2A2G9), FC26_GL001980 (A0A0R2A3W9), FC26_GL001712 (A0A0R2AF49)
